A KEGG organism pathway
Organism: Populus nigra (Lombardy poplar) (Eukaryotes > Plants > Eudicots > Willow family)
The steps and any description are KEGG's general ones. This genome's genes are matched to them by orthology.

## Reaction sequence 1
Step 1: Uracil <=> 5,6-Dihydrouracil. 5,6-Dihydrouracil + NADP+ <=> Uracil + NADPH + H+ (R00978, EC 1.3.1.2). Catalysed by dihydropyrimidine dehydrogenase (NADP+): 133675910.
Step 2: 5,6-Dihydrouracil <=> 3-Ureidopropionate. 5,6-Dihydrouracil + H2O <=> 3-Ureidopropionate (R02269, EC 3.5.2.2). Catalysed by dihydropyrimidinase: 133680464, 133703229.
Step 3: 3-Ureidopropionate => beta-Alanine. 3-Ureidopropionate + H2O <=> beta-Alanine + CO2 + Ammonia (R00905, EC 3.5.1.6). Catalysed by beta-ureidopropionase: 133673501.
Step 4: New starting compound: Thymine <=> (R)-5,6-Dihydrothymine. (R)-5,6-Dihydrothymine + NADP+ <=> Thymine + NADPH + H+ (R01415, EC 1.3.1.2). Catalysed by dihydropyrimidine dehydrogenase (NADP+): 133675910.
Step 5: (R)-5,6-Dihydrothymine <=> (R)-3-Ureidoisobutyrate. (R)-5,6-Dihydrothymine + H2O <=> (R)-3-Ureidoisobutyrate (R03055, EC 3.5.2.2). Catalysed by dihydropyrimidinase: 133680464, 133703229.
Step 6: (R)-3-Ureidoisobutyrate => (R)-3-Amino-2-methylpropanoate. (R)-3-Ureidoisobutyrate + H2O <=> (R)-3-Amino-2-methylpropanoate + CO2 + Ammonia (R04666, EC 3.5.1.6). Catalysed by beta-ureidopropionase: 133673501.

## Reaction sequence 2
Step 1: UDP => dUDP. dUDP + Thioredoxin disulfide + H2O <=> Thioredoxin + UDP (R02018, EC 1.17.4.1). Catalysed by ribonucleoside-diphosphate reductase subunit M1: 133672294, 133693946, 133695389; ribonucleoside-diphosphate reductase subunit M2: 133670904, 133681155, 133704657.
Step 2: dUDP <=> dUTP. ATP + dUDP <=> ADP + dUTP (R02331, EC 2.7.4.6). Catalysed by nucleoside-diphosphate kinase: 133678093, 133678919, 133681686, 133692311.
Step 3: dUTP => dUMP. dUTP + H2O <=> dUMP + Diphosphate (R02100, EC 3.6.1.23). Catalysed by dUTP diphosphatase: 133690613.
Step 4: dUMP => dTMP. dUMP + 5,10-Methylenetetrahydrofolate <=> Dihydrofolate + dTMP (R02101, EC 2.1.1.45). Catalysed by dihydrofolate reductase / thymidylate synthase: 133680285, 133699991.
Step 5: dTMP => dTDP. ATP + dTMP <=> ADP + dTDP (R02094, EC 2.7.4.9). Catalysed by dTMP kinase: 133687418.
Step 6: dTDP <=> dTTP. ATP + dTDP <=> ADP + dTTP (R02093, EC 2.7.4.6). Catalysed by nucleoside-diphosphate kinase: 133678093, 133678919, 133681686, 133692311.

## Reaction sequence 3
Step 1: UMP <=> UDP. ATP + UMP <=> ADP + UDP (R00158, EC 2.7.4.14, 2.7.4.22). Catalysed by uridylate kinase: 133693511; UMP-CMP kinase: 133675156, 133682815, 133683193, 133692602.
Step 2: UDP <=> UTP. ATP + UDP <=> ADP + UTP (R00156, EC 2.7.4.6). Catalysed by nucleoside-diphosphate kinase: 133678093, 133678919, 133681686, 133692311.
Step 3: UTP => CTP. ATP + UTP + Ammonia <=> ADP + Orthophosphate + CTP (R00571, EC 6.3.4.2). Catalysed by CTP synthase: 133680275, 133681448, 133697373, 133702370, 133705501. Alternatively: ATP + UTP + L-Glutamine + H2O <=> ADP + Orthophosphate + CTP + L-Glutamate (R00573, EC 6.3.4.2). Catalysed by CTP synthase: 133680275, 133681448, 133697373, 133702370, 133705501.
Step 4: CTP <=> CDP. ATP + CDP <=> ADP + CTP (R00570, EC 2.7.4.6). Catalysed by nucleoside-diphosphate kinase: 133678093, 133678919, 133681686, 133692311.

## Reaction sequence 4
Step 1: ADP => dADP. dADP + Thioredoxin disulfide + H2O <=> Thioredoxin + ADP (R02017, EC 1.17.4.1). Catalysed by ribonucleoside-diphosphate reductase subunit M1: 133672294, 133693946, 133695389; ribonucleoside-diphosphate reductase subunit M2: 133670904, 133681155, 133704657.
Step 2: dADP => dATP. ATP + dADP <=> ADP + dATP (R01137, EC 2.7.4.6). Catalysed by nucleoside-diphosphate kinase: 133678093, 133678919, 133681686, 133692311.
Step 3: New starting compound: GDP => dGDP. dGDP + Thioredoxin disulfide + H2O <=> GDP + Thioredoxin (R02019, EC 1.17.4.1). Catalysed by ribonucleoside-diphosphate reductase subunit M1: 133672294, 133693946, 133695389; ribonucleoside-diphosphate reductase subunit M2: 133670904, 133681155, 133704657.
Step 4: dGDP => dGTP. ATP + dGDP <=> ADP + dGTP (R01857, EC 2.7.4.6). Catalysed by nucleoside-diphosphate kinase: 133678093, 133678919, 133681686, 133692311.
Step 5: New starting compound: CDP => dCDP. dCDP + Thioredoxin disulfide + H2O <=> Thioredoxin + CDP (R02024, EC 1.17.4.1). Catalysed by ribonucleoside-diphosphate reductase subunit M1: 133672294, 133693946, 133695389; ribonucleoside-diphosphate reductase subunit M2: 133670904, 133681155, 133704657.
Step 6: dCDP <=> dCTP. ATP + dCDP <=> ADP + dCTP (R02326, EC 2.7.4.6). Catalysed by nucleoside-diphosphate kinase: 133678093, 133678919, 133681686, 133692311.
Step 7: New starting compound: UDP => dUDP. Reaction R02018 (133672294, 133693946, 133695389, 133670904, 133681155, 133704657), as in step 1 of reaction sequence 2.
Step 8: dUDP <=> dUTP. Reaction R02331 (133678093, 133678919, 133681686, 133692311), as in step 2 of reaction sequence 2.

## Further reactions
- L-Glutamine => Carbamoyl phosphate. 2 ATP + L-Glutamine + HCO3- + H2O <=> 2 ADP + Orthophosphate + L-Glutamate + Carbamoyl phosphate (R00575, EC 6.3.5.5). Catalysed by carbamoyl-phosphate synthase large subunit: 133697688; carbamoyl-phosphate synthase small subunit: 133673720, 133700541.
- Carbamoyl phosphate => N-Carbamoyl-L-aspartate. Carbamoyl phosphate + L-Aspartate <=> Orthophosphate + N-Carbamoyl-L-aspartate (R01397, EC 2.1.3.2). Catalysed by aspartate carbamoyltransferase catalytic subunit: 133680149.
- N-Carbamoyl-L-aspartate <=> (S)-Dihydroorotate. (S)-Dihydroorotate + H2O <=> N-Carbamoyl-L-aspartate (R01993, EC 3.5.2.3). Catalysed by dihydroorotase: 133672678.
- (S)-Dihydroorotate <=> Orotate. (S)-Dihydroorotate + Quinone <=> Orotate + Hydroquinone (R01868, EC 1.3.5.2). Catalysed by dihydroorotate dehydrogenase: 133693525.
- Orotate + 5-Phospho-alpha-D-ribose 1-diphosphate <=> Orotidine 5'-phosphate. Orotidine 5'-phosphate + Diphosphate <=> Orotate + 5-Phospho-alpha-D-ribose 1-diphosphate (R01870, EC 2.4.2.10). Catalysed by uridine monophosphate synthetase: 133681144, 133700680.
- Orotidine 5'-phosphate => UMP. Orotidine 5'-phosphate <=> UMP + CO2 (R00965, EC 4.1.1.23). Catalysed by uridine monophosphate synthetase: 133681144, 133700680.
- Uracil => UMP. UMP + Diphosphate <=> Uracil + 5-Phospho-alpha-D-ribose 1-diphosphate (R00966, EC 2.4.2.9). Catalysed by uracil phosphoribosyltransferase: 133690341.
- UMP => Uridine. UMP + H2O <=> Uridine + Orthophosphate (R00963, EC 3.1.3.5). Catalysed by 5'/3'-nucleotidase: 133696957, 133697667, 133698747, 133700406.
- Uridine => UMP. ATP + Uridine <=> ADP + UMP (R00964, EC 2.7.1.48). Catalysed by uridine kinase: 133669308, 133670428, 133671628, 133675810, 133692228, 133697615, 133703367, 133704764.
- Uracil <=> Pseudouridine 5'-phosphate. Uracil + D-Ribose 5-phosphate <=> Pseudouridine 5'-phosphate + H2O (R01055, EC 4.2.1.70). Catalysed by pseudouridylate synthase: 133691967.
- Uridine => UMP. UTP + Uridine <=> UDP + UMP (R00967). Catalysed by uridine kinase: 133669308, 133670428, 133671628, 133675810, 133692228, 133697615, 133703367, 133704764.
- Uridine => UMP. GTP + Uridine <=> GDP + UMP (R00968, EC 2.7.1.48). Catalysed by uridine kinase: 133669308, 133670428, 133671628, 133675810, 133692228, 133697615, 133703367, 133704764.
- Uridine => UMP. ITP + Uridine <=> IDP + UMP (R00970). Catalysed by uridine kinase: 133669308, 133670428, 133671628, 133675810, 133692228, 133697615, 133703367, 133704764.
- Uridine => Uracil. Uridine + H2O <=> Uracil + D-Ribose (R01080, EC 3.2.2.3). Catalysed by uridine nucleosidase: 133673237, 133687847.
- Uridine => UMP. dGTP + Uridine <=> dGDP + UMP (R01880). Catalysed by uridine kinase: 133669308, 133670428, 133671628, 133675810, 133692228, 133697615, 133703367, 133704764.
- Uridine => UMP. dTTP + Uridine <=> dTDP + UMP (R02097). Catalysed by uridine kinase: 133669308, 133670428, 133671628, 133675810, 133692228, 133697615, 133703367, 133704764.
- Uridine => UMP. dCTP + Uridine <=> dCDP + UMP (R02327). Catalysed by uridine kinase: 133669308, 133670428, 133671628, 133675810, 133692228, 133697615, 133703367, 133704764.
- Uridine => UMP. dUTP + Uridine <=> dUDP + UMP (R02332). Catalysed by uridine kinase: 133669308, 133670428, 133671628, 133675810, 133692228, 133697615, 133703367, 133704764.
- UDP => UMP. UDP + H2O <=> UMP + Orthophosphate (R00155, EC 3.6.1.5). Catalysed by apyrase: 133679455, 133697055, 133698507, 133705479; apyrase: 133667975, 133668022, 133668072, 133668504, 133669784.
- dUMP => dUDP. ATP + dUMP <=> ADP + dUDP (R02098, EC 2.7.4.9). Catalysed by dTMP kinase: 133687418.
- dUMP => Deoxyuridine. dUMP + H2O <=> Deoxyuridine + Orthophosphate (R02102, EC 3.1.3.5, 3.1.3.89). Catalysed by 5'/3'-nucleotidase: 133696957, 133697667, 133698747, 133700406; 5'-deoxynucleotidase: 133689998, 133704301.
- Deoxyuridine => dUMP. ATP + Deoxyuridine <=> ADP + dUMP (R02099, EC 2.7.1.21). Catalysed by thymidine kinase: 133676700, 133688656, 133691675.
- dTMP => Thymidine. dTMP + H2O <=> Thymidine + Orthophosphate (R01569, EC 3.1.3.5, 3.1.3.89). Catalysed by 5'/3'-nucleotidase: 133696957, 133697667, 133698747, 133700406; 5'-deoxynucleotidase: 133689998, 133704301.
- Thymidine => dTMP. ATP + Thymidine <=> ADP + dTMP (R01567, EC 2.7.1.21). Catalysed by thymidine kinase: 133676700, 133688656, 133691675.
- dTDP => dTMP. dTDP + H2O <=> dTMP + Orthophosphate (R02092, EC 3.6.1.5). Catalysed by apyrase: 133679455, 133697055, 133698507, 133705479; apyrase: 133667975, 133668022, 133668072, 133668504, 133669784.
- dTTP => dTDP. dTTP + H2O <=> dTDP + Orthophosphate (R02095, EC 3.6.1.5). Catalysed by apyrase: 133679455, 133697055, 133698507, 133705479; apyrase: 133667975, 133668022, 133668072, 133668504, 133669784.
- dTTP => dTMP. dTTP + H2O <=> dTMP + Diphosphate (R11323, EC 3.6.1.9). Catalysed by ectonucleotide pyrophosphatase/phosphodiesterase family member 1/3: 133674488.
- UTP => UDP. UTP + H2O <=> UDP + Orthophosphate (R00159, EC 3.6.1.5). Catalysed by apyrase: 133679455, 133697055, 133698507, 133705479; apyrase: 133667975, 133668022, 133668072, 133668504, 133669784.
- UTP => UMP. UTP + H2O <=> UMP + Diphosphate (R00662, EC 3.6.1.9). Catalysed by ectonucleotide pyrophosphatase/phosphodiesterase family member 1/3: 133674488.
- CTP => CMP. CTP + H2O <=> CMP + Diphosphate (R00515, EC 3.6.1.9). Catalysed by ectonucleotide pyrophosphatase/phosphodiesterase family member 1/3: 133674488.
- Cytidine => CMP. ATP + Cytidine <=> ADP + CMP (R00513, EC 2.7.1.48). Catalysed by uridine kinase: 133669308, 133670428, 133671628, 133675810, 133692228, 133697615, 133703367, 133704764.
- CMP => Cytidine. CMP + H2O <=> Cytidine + Orthophosphate (R00511, EC 3.1.3.5, 3.1.3.91). Catalysed by 5'/3'-nucleotidase: 133696957, 133697667, 133698747, 133700406; 7-methylguanosine nucleotidase: 133696600.
- Cytidine => CMP. UTP + Cytidine <=> UDP + CMP (R00516). Catalysed by uridine kinase: 133669308, 133670428, 133671628, 133675810, 133692228, 133697615, 133703367, 133704764.
- CMP <=> CDP. ATP + CMP <=> ADP + CDP (R00512, EC 2.7.4.14). Catalysed by UMP-CMP kinase: 133675156, 133682815, 133683193, 133692602.
- CDP => CMP. CDP + H2O <=> CMP + Orthophosphate (R00514, EC 3.6.1.5). Catalysed by apyrase: 133679455, 133697055, 133698507, 133705479; apyrase: 133667975, 133668022, 133668072, 133668504, 133669784.
- dCTP => dCMP. dCTP + H2O <=> dCMP + Diphosphate (R01668, EC 3.6.1.12). Catalysed by dCTP diphosphatase: 133681337, 133690795, 133691811, 133697674, 133705084.
- dCMP => dUMP. dCMP + H2O <=> dUMP + Ammonia (R01663, EC 3.5.4.12). Catalysed by dCMP deaminase: 133676122, 133678760.
- dCMP => Deoxycytidine. dCMP + H2O <=> Deoxycytidine + Orthophosphate (R01664, EC 3.1.3.5, 3.1.3.89). Catalysed by 5'/3'-nucleotidase: 133696957, 133697667, 133698747, 133700406; 5'-deoxynucleotidase: 133689998, 133704301.
- dCMP <=> dCDP. ATP + dCMP <=> ADP + dCDP (R01665, EC 2.7.4.14). Catalysed by UMP-CMP kinase: 133675156, 133682815, 133683193, 133692602.
- 2'-Deoxy-5-hydroxymethylcytidine-5'-diphosphate => 2'-Deoxy-5-hydroxymethylcytidine-5'-triphosphate. 2'-Deoxy-5-hydroxymethylcytidine-5'-diphosphate + ATP <=> 2'-Deoxy-5-hydroxymethylcytidine-5'-triphosphate + ADP (R00139, EC 2.7.4.6). Catalysed by nucleoside-diphosphate kinase: 133678093, 133678919, 133681686, 133692311.
- Deoxycytidine => Deoxyuridine. Deoxycytidine + H2O <=> Deoxyuridine + Ammonia (R02485, EC 3.5.4.5). Catalysed by cytidine deaminase: 133673905, 133688163.
- Cytidine => CMP. GTP + Cytidine <=> GDP + CMP (R00517, EC 2.7.1.48). Catalysed by uridine kinase: 133669308, 133670428, 133671628, 133675810, 133692228, 133697615, 133703367, 133704764.
- Cytidine => CMP. dATP + Cytidine <=> dADP + CMP (R01548). Catalysed by uridine kinase: 133669308, 133670428, 133671628, 133675810, 133692228, 133697615, 133703367, 133704764.
- Cytidine => Uridine. Cytidine + H2O <=> Uridine + Ammonia (R01878, EC 3.5.4.5). Catalysed by cytidine deaminase: 133673905, 133688163.
- Cytidine => CMP. dGTP + Cytidine <=> dGDP + CMP (R02091). Catalysed by uridine kinase: 133669308, 133670428, 133671628, 133675810, 133692228, 133697615, 133703367, 133704764.
- Cytidine => CMP. dCTP + Cytidine <=> dCDP + CMP (R02371). Catalysed by uridine kinase: 133669308, 133670428, 133671628, 133675810, 133692228, 133697615, 133703367, 133704764.
- Cytidine => CMP. dUTP + Cytidine <=> dUDP + CMP (R02372). Catalysed by uridine kinase: 133669308, 133670428, 133671628, 133675810, 133692228, 133697615, 133703367, 133704764.
- CTP => CDP. CTP + H2O <=> CDP + Orthophosphate (R00569, EC 3.6.1.5). Catalysed by apyrase: 133679455, 133697055, 133698507, 133705479; apyrase: 133667975, 133668022, 133668072, 133668504, 133669784.
- P1,P4-Bis(5'-uridyl) tetraphosphate => UTP. P1,P4-Bis(5'-uridyl) tetraphosphate + H2O <=> UTP + UMP (R00969, EC 3.6.1.17). Catalysed by bis(5'-nucleosidyl)-tetraphosphatase: 133696491, 133704590.
- 3'-UMP => Uridine. 3'-UMP + H2O <=> Uridine + Orthophosphate (R01877, EC 3.1.3.6). Catalysed by 5'/3'-nucleotidase: 133696957, 133697667, 133698747, 133700406.
- 3'-CMP => Cytidine. 3'-CMP + H2O <=> Cytidine + Orthophosphate (R02370, EC 3.1.3.6). Catalysed by 5'/3'-nucleotidase: 133696957, 133697667, 133698747, 133700406.

Name of this pathway: Pyrimidine metabolism - Populus nigra (Lombardy poplar)
KEGG pathway pnz00240
Class: Metabolism > Nucleotide metabolism

## Modules complete in this genome
- Pyrimidine degradation, uracil => beta-alanine, thymine => 3-aminoisobutanoate (M00046)
- Pyrimidine ribonucleotide biosynthesis, UMP => UDP/UTP,CDP/CTP (M00052)
- Deoxyribonucleotide biosynthesis, ADP/GDP/CDP/UDP => dATP/dGTP/dCTP/dUTP (M00053)
- Pyrimidine deoxyribonucleotide biosynthesis, UDP => dTTP (M00938)
